Organism: Rattus norvegicus (translated from human by orthology)

Regulation collected from pathway and interaction resources:
Cdk1 (Cyclin-dependent kinase 1) inhibits [this gene product] [PhosphoSite, REACH, SIGNOR, Sparser; PMID 26440888, 32345711, 32351706, 33105828, 33907180]
Blk inhibits [this gene product] [PhosphoSite, SIGNOR, Sparser; PMID 30356214, 31544964, 32516941, 33105828]
A6J6S3 activates [this gene product] [SIGNOR; PMID 36252040]
Ppp6c (Serine/threonine-protein phosphatase 6 catalytic subunit) inhibits [this gene product] [SIGNOR; PMID 32474700]
Trim41 activates [this gene product] [SIGNOR; PMID 29760876]

Target: Cgas
Identifier: A0A0G2JVC4